Archaeal ribosomal proteins in Candidatus Nanohalobium constans

Genome GCF_009617975.1 (Other_Archaea); 23 of 33 orthologous groups present.

- Rpl7Ae, Ribosomal protein L7Ae (RNA K-turn-binding protein) (COG1358): LC1Nh_RS01390 (WP_153549917.1, 129 aa)
- RPP1A, Ribosomal protein L12E/L44/L45/RPP1/RPP2 (COG2058): LC1Nh_RS00480 (WP_153549741.1, 102 aa)
- RPL15A, Ribosomal protein L15E (COG1632): LC1Nh_RS04320 (WP_153550479.1, 191 aa)
- RPL18A, Ribosomal protein L18E (COG1727): LC1Nh_RS05325 (WP_153550667.1, 116 aa), LC1Nh_RS05565 (WP_153550711.1, 140 aa)
- RPL19A, Ribosomal protein L19E (COG2147): LC1Nh_RS05585 (WP_153550715.1, 146 aa)
- RPL20A, Ribosomal protein L20A (L18A) (COG2157): LC1Nh_RS03330 (WP_153550291.1, 58 aa)
- RPL21A, Ribosomal protein L21E (COG2139): LC1Nh_RS02215 (WP_153550079.1, 95 aa)
- RPL24A, Ribosomal protein L24E (COG2075): LC1Nh_RS01380 (WP_153549915.1, 50 aa)
- Rpl32e, Ribosomal protein L32E (COG1717): LC1Nh_RS05590 (WP_153550716.1, 113 aa)
- RPL43A, Ribosomal protein L37AE/L43A (COG1997): LC1Nh_RS02830 (WP_153550198.1, 94 aa)
- RPL37A, Ribosomal protein L37E (COG2126): LC1Nh_RS04430 (WP_153550501.1, 53 aa)
- RPL40A, Ribosomal protein L40E (COG1552): LC1Nh_RS03090 (WP_153550245.1, 53 aa)
- RPL42A, Ribosomal protein L44E (COG1631): LC1Nh_RS01455 (WP_153549930.1, 100 aa)
- RPS3A, Ribosomal protein S3AE (COG1890): LC1Nh_RS03825 (WP_153550381.1, 184 aa)
- RPS4A, Ribosomal protein S4E (COG1471): LC1Nh_RS05615 (WP_153550721.1, 220 aa)
- RPS6A, Ribosomal protein S6E (S10) (COG2125): LC1Nh_RS03995 (WP_256727614.1, 124 aa)
- RPS8A, Ribosomal protein S8E (COG2007): LC1Nh_RS04420 (WP_153550499.1, 124 aa)
- RPS17A, Ribosomal protein S17E (COG1383): LC1Nh_RS01965 (WP_153550029.1, 63 aa)
- RPS19A, Ribosomal protein S19E (S16A) (COG2238): LC1Nh_RS01185 (WP_153549877.1, 135 aa)
- RPS24A, Ribosomal protein S24E (COG2004): LC1Nh_RS03935 (WP_153550403.1, 143 aa)
- RPS27ae, Ribosomal protein S27AE (COG1998): LC1Nh_RS03930 (WP_153550402.1, 49 aa)
- RPS27A, Ribosomal protein S27E (COG2051): LC1Nh_RS01450 (WP_153549929.1, 57 aa)
- RPS28A, Ribosomal protein S28E/S33 (COG2053): LC1Nh_RS01385 (WP_153549916.1, 58 aa)
Not found in this genome: RPL13 (COG4352), RPL14A (COG2163), RPL30E (COG1911), RPL31A (COG2097), RPL34A (COG2174), Rpl35A (COG2451), RPL39 (COG2167), RPS25 (COG4901), RPS26B (COG4830), RPS30 (COG4919)
